Organism: Oryza alta
Source: MapMan bin assignment (PLAZA 5.0)

TRNA methylthiotransferase (2):
GWHGAZTO029666, GWHGAZTO079343

MapMan bin: RNA processing > RNA modification > methylthiolation
Identifier: 16.5.6
Parent bin: RNA processing > RNA modification
Child terms with annotated genes: RNA processing > RNA modification > methylthiolation > tRNA methylthiotransferase (2)
